Tryptophan metabolism in Faecalibacterium longum CLA-AA-H243
Subsystem of 2881271.3 (emmamglass/ProbioticsAndWomensHealth), a genome-scale metabolic model of Faecalibacterium longum CLA-AA-H243. It holds 5 reactions and 3 genes.
The model file names no subsystems; reactions are grouped by the subsystem or pathway that their identifiers have in BiGG, VMH, KEGG or MetaCyc, so a group may be only a fragment of its pathway.
Identifiers like lagg:B0E33_10030 are KEGG genes, often of other species, which seem to stand in for this genome's matching genes.

- Indole-3-acetamide + H2O => Indoleacetate + NH3 in the cytosol. Indole Acetamide Hydrolase (EC 3.5.1.4), encoded by lagg:B0E33_10030.
- o-Aminomuconate + H2O => 4-Oxalocrotonate + NH3 in the cytosol. 2-Aminomuconate Aminohydrolase (EC 3.5.99.5), encoded by lab:LA76x_2546.
- N-Formylkynurenine + H2O <=> L-Kynurenine + Formate + H+ in the cytosol. Arylformamidase (EC 3.5.1.9), encoded by smu:SMU_1172c.
- 5-Hydroxy-N-formylkynurenine + H2O <=> 5-Hydroxykynurenine + Formate + H+ in the cytosol. Aryl-formylamine amidohydrolase (EC 3.5.1.9), encoded by smu:SMU_1172c.
- Formylanthranilate + H2O <=> Formate + H+ + Anthranilate in the cytosol. N-Formylanthranilate amidohydrolase (EC 3.5.1.9), encoded by smu:SMU_1172c.